Creatine biosynthesis in Bison bison bison

Class: Amine and polyamine biosynthesis. Proteins placed by automatic annotation (unreviewed entries).

Sub-pathway: creatine from L-arginine and glycine
Step 1 of 2: glycine amidinotransferase (EC 2.1.4.1). Genes: GATM (A0A6P3HU17)
  L-arginine + glycine = guanidinoacetate + L-ornithine [RHEA:13201]
  taurine + L-arginine = taurocyamine + L-ornithine [RHEA:75947]
  4-aminobutanoate + L-arginine = 4-guanidinobutanoate + L-ornithine [RHEA:75939]
  beta-alanine + L-arginine = 3-guanidinopropanoate + L-ornithine [RHEA:75943]
